Teichoic acid biosynthesis - Thermogutta terrifontis
KEGG pathway ttf00552
Organism: Thermogutta terrifontis (Prokaryotes > Bacteria > Planctomycetota > Thermogutta)
Genes are placed on KEGG's reference pathway by orthology. The organism may not use every step.
Class: Metabolism > Glycan biosynthesis and metabolism

Reactions:
  di-trans,poly-cis-Undecaprenyl diphosphate => di-trans,poly-cis-Undecaprenyl phosphate. di-trans,poly-cis-Undecaprenyl diphosphate + H2O <=> di-trans,poly-cis-Undecaprenyl phosphate + Orthophosphate (R05627, EC 3.6.1.27). Catalysed by undecaprenyl-diphosphatase: THTE_4092.
  UDP-N-acetyl-D-glucosamine + di-trans,poly-cis-Undecaprenyl phosphate => N-Acetyl-alpha-D-glucosaminyl-diphospho-ditrans,octacis-undecaprenol. UDP-N-acetyl-D-glucosamine + di-trans,poly-cis-Undecaprenyl phosphate <=> N-Acetyl-alpha-D-glucosaminyl-diphospho-ditrans,octacis-undecaprenol + UMP (R12859, EC 2.7.8.33). Catalysed by UDP-GlcNAc:undecaprenyl-phosphate/decaprenyl-phosphate GlcNAc-1-phosphate transferase: THTE_2378, THTE_3238.
